A KEGG organism pathway
Organism: Gluconobacter albidus (Prokaryotes > Bacteria > Alphaproteobacteria > Gluconobacter)
Projected from a reference pathway through KEGG orthologs, so not all of it need apply to this organism.

## Reaction sequence 1
Step 1: Pyruvate + Thiamin diphosphate => 2-(alpha-Hydroxyethyl)thiamine diphosphate. Pyruvate + Thiamin diphosphate <=> 2-(alpha-Hydroxyethyl)thiamine diphosphate + CO2 (R00014, EC 1.2.4.1). Catalysed by pyruvate dehydrogenase E1 component subunit alpha: A0U94_06325; pyruvate dehydrogenase E1 component subunit beta: A0U94_06330.
Step 2: 2-(alpha-Hydroxyethyl)thiamine diphosphate + Enzyme N6-(lipoyl)lysine <=> [Dihydrolipoyllysine-residue acetyltransferase] S-acetyldihydrolipoyllysine + Thiamin diphosphate (R03270, EC 1.2.4.1). Catalysed by pyruvate dehydrogenase E1 component subunit alpha: A0U94_06325; pyruvate dehydrogenase E1 component subunit beta: A0U94_06330.
Step 3: [Dihydrolipoyllysine-residue acetyltransferase] S-acetyldihydrolipoyllysine <=> Acetyl-CoA + Enzyme N6-(dihydrolipoyl)lysine. Acetyl-CoA + Enzyme N6-(dihydrolipoyl)lysine <=> CoA + [Dihydrolipoyllysine-residue acetyltransferase] S-acetyldihydrolipoyllysine (R02569, EC 2.3.1.12). Catalysed by pyruvate dehydrogenase E2 component (dihydrolipoyllysine-residue acetyltransferase): A0U94_06335.
Alternative to steps 1-3: Pyruvate => Acetyl-CoA. Pyruvate + CoA + NAD+ <=> Acetyl-CoA + CO2 + NADH + H+ (R00209, EC 1.2.1.104). Catalysed by pyruvate dehydrogenase E1 component subunit alpha: A0U94_06325; pyruvate dehydrogenase E1 component subunit beta: A0U94_06330; dihydrolipoyl dehydrogenase: A0U94_06340; pyruvate dehydrogenase E2 component (dihydrolipoyllysine-residue acetyltransferase): A0U94_06335.
Step 4: Enzyme N6-(dihydrolipoyl)lysine <=> Enzyme N6-(lipoyl)lysine. Enzyme N6-(dihydrolipoyl)lysine + NAD+ <=> Enzyme N6-(lipoyl)lysine + NADH + H+ (R07618, EC 1.8.1.4). Catalysed by dihydrolipoyl dehydrogenase: A0U94_06340.

## Reaction sequence 2 (genes listed for only part of it)
Step 1: Phosphoenolpyruvate => Oxaloacetate. Orthophosphate + Oxaloacetate <=> H2O + Phosphoenolpyruvate + CO2 (R00345, EC 4.1.1.31). Catalysed by phosphoenolpyruvate carboxylase: A0U94_07515.
Step 2: Oxaloacetate <=> (S)-Malate. Reaction R00343. No gene is listed for this step.
Step 3: (S)-Malate <=> Pyruvate + CO2. (S)-Malate + NADP+ <=> Pyruvate + CO2 + NADPH + H+ (R00216, EC 1.1.1.40). Catalysed by malate dehydrogenase (oxaloacetate-decarboxylating)(NADP+): A0U94_15305.
Step 4: Pyruvate <=> Phosphoenolpyruvate. Reaction R00206. No gene is listed for this step.

## Further reactions
Phosphoenolpyruvate => Pyruvate. ATP + Pyruvate <=> ADP + Phosphoenolpyruvate (R00200, EC 2.7.1.40). Catalysed by pyruvate kinase: A0U94_06120.
Acetate <=> Acetyl adenylate. ATP + Acetate <=> Diphosphate + Acetyl adenylate (R00316, EC 6.2.1.1). Catalysed by acetyl-CoA synthetase: A0U94_09090.
Acetyl adenylate <=> Acetyl-CoA. Acetyl adenylate + CoA <=> AMP + Acetyl-CoA (R00236, EC 6.2.1.1). Catalysed by acetyl-CoA synthetase: A0U94_09090.
Acetyl-CoA => Malonyl-CoA. ATP + Acetyl-CoA + HCO3- <=> ADP + Orthophosphate + Malonyl-CoA (R00742, EC 6.4.1.2). Catalysed by acetyl-CoA carboxylase, biotin carboxylase subunit: A0U94_00585, A0U94_09180, A0U94_05620; acetyl-CoA carboxylase carboxyl transferase subunit alpha: A0U94_03055; acetyl-CoA carboxylase carboxyl transferase subunit beta: A0U94_13565; acetyl-CoA carboxylase biotin carboxyl carrier protein: A0U94_00590, A0U94_09185, A0U94_05615, A0U94_00580.
Acetyl-CoA => alpha-Isopropylmalate. alpha-Isopropylmalate + CoA <=> Acetyl-CoA + 3-Methyl-2-oxobutanoic acid + H2O (R01213, EC 2.3.3.13). Catalysed by 2-isopropylmalate synthase: A0U94_02745.
Pyruvate <=> (R)-Lactate. (R)-Lactate + Quinone <=> Pyruvate + Hydroquinone (R11591, EC 1.1.5.12). Catalysed by D-lactate dehydrogenase (quinone): A0U94_13820.
(R)-Lactate => Pyruvate. (R)-Lactate + 2 Ferricytochrome c <=> Pyruvate + 2 Ferrocytochrome c + 2 H+ (R00197, EC 1.1.2.4). Catalysed by D-lactate dehydrogenase (cytochrome): A0U94_04465.
(R)-Lactate <=> Pyruvate. (R)-Lactate + NAD+ <=> Pyruvate + NADH + H+ (R00704, EC 1.1.1.28). Catalysed by D-lactate dehydrogenase (quinone): A0U94_13820.
Phosphoenolpyruvate => Pyruvate. Nucleoside triphosphate + Pyruvate <=> NDP + Phosphoenolpyruvate (R02320, EC 2.7.1.40). Catalysed by pyruvate kinase: A0U94_06120.
(S)-Malate <=> Fumarate. (S)-Malate <=> Fumarate + H2O (R01082, EC 4.2.1.2). Catalysed by fumarate hydratase, class II: fumC (A0U94_15300), fumC (A0U94_02305).
(S)-Malate <=> Oxaloacetate. (S)-Malate + FAD <=> Oxaloacetate + FADH2 (R01257, EC 1.1.5.4). Catalysed by malate dehydrogenase (quinone): A0U94_04460.
Ethanol <=> Acetaldehyde. Ethanol + NADP+ <=> Acetaldehyde + NADPH + H+ (R00746, EC 1.1.1.2). Catalysed by alcohol dehydrogenase (NADP+): A0U94_00080.
Ethanol <=> Acetaldehyde. Ethanol + NAD+ <=> Acetaldehyde + NADH + H+ (R00754, EC 1.1.1.1). Catalysed by S-(hydroxymethyl)glutathione dehydrogenase / alcohol dehydrogenase: A0U94_14280, A0U94_14335, A0U94_04200.
(R)-S-Lactoylglutathione => (R)-Lactate. (R)-S-Lactoylglutathione + H2O <=> Glutathione + (R)-Lactate (R01736, EC 3.1.2.6). Catalysed by hydroxyacylglutathione hydrolase: A0U94_08480, A0U94_13400.
(R)-Lactaldehyde <=> Methylglyoxal. (R)-Lactaldehyde + NAD+ <=> Methylglyoxal + NADH + H+ (R02527, EC 1.1.1.79). Catalysed by glyoxylate/hydroxypyruvate reductase: A0U94_00430, A0U94_14045.
Methylglyoxal => Pyruvate. Methylglyoxal + NAD+ + H2O <=> Pyruvate + NADH + H+ (R00203, EC 1.2.1.22). Catalysed by lactaldehyde dehydrogenase / glycolaldehyde dehydrogenase: A0U94_02645.
(S)-Lactaldehyde => (S)-Lactate. (S)-Lactaldehyde + NAD+ + H2O <=> (S)-Lactate + NADH + H+ (R01446, EC 1.2.1.22). Catalysed by lactaldehyde dehydrogenase / glycolaldehyde dehydrogenase: A0U94_02645.
(R)-S-Lactoylglutathione <=> Methylglyoxal. (R)-S-Lactoylglutathione <=> Glutathione + Methylglyoxal (R02530, EC 4.4.1.5). Catalysed by lactoylglutathione lyase: A0U94_03225.
Ethanol => Acetaldehyde. Ethanol + Ubiquinone <=> Acetaldehyde + Ubiquinol (R09479, EC 1.1.5.5). Catalysed by alcohol dehydrogenase (quinone), dehydrogenase subunit: A0U94_12975; alcohol dehydrogenase (quinone), cytochrome c subunit: A0U94_12970, A0U94_13705.

Name of this pathway: Pyruvate metabolism - Gluconobacter albidus
KEGG pathway gal00620
Class: Metabolism > Carbohydrate metabolism

## Modules complete in this genome
Pyruvate oxidation, pyruvate => acetyl-CoA (M00307)
